A KEGG organism pathway
Organism: Mycolicibacterium sp. HK-90 (Prokaryotes > Bacteria > Actinomycetota > Mycolicibacterium)
Genes are placed on KEGG's reference pathway by orthology. The organism may not use every step.

Genes
- QU592_09695: NADH-quinone oxidoreductase subunit
- QU592_09690: NADH-quinone oxidoreductase subunit
- QU592_09685: NADH-quinone oxidoreductase subunit

This pathway is Oxidative phosphorylation - Mycolicibacterium sp. HK-90.
KEGG pathway myh00190
Class: Metabolism > Energy metabolism

Modules complete in this genome
- NADH:quinone oxidoreductase, prokaryotes (M00144)
- Succinate dehydrogenase, prokaryotes (M00149)
- Cytochrome bc1 complex respiratory unit (M00151)
- Cytochrome c oxidase, prokaryotes (M00155)
- F-type ATPase, prokaryotes and chloroplasts (M00157)
